Organism: Intrasporangium calvum DSM 43043. Proteins placed by automatic annotation (unreviewed entries).

Member: trehalose-phosphatase (EC 3.1.3.12). Genes: Intca_2910 (E6SAU4)
  alpha,alpha-trehalose 6-phosphate + H2O = alpha,alpha-trehalose + phosphate [RHEA:23420]
Other members. Genes: Intca_1351 (E6S6X2)

Pathway: trehalose biosynthesis (glycan biosynthesis) in Intrasporangium calvum DSM 43043.
